Organism: Parabacteroides goldsteinii dnLKV18
Category: Metabolic
Propagated by homology from PW002060

Description:
Thiosulfate sulfurtransferase (also known as rhodanese) can facilitate the transfer of a sulfur atom from sulfur donors to nucleophilic sulfur acceptors, and it has been found in many major phyla (prokaryotic and eukaryotic). The role of thiosulfate sulfurtransferase might be the detoxification of cyanide in both bacteria and mammals, or it might also involve in formation of prosthetic groups in iron-sulfur proteins. In this pathway, thiosulfate and hydrogen cyanide have been catalyzed by thiosulfate sulfurtransferase to form thiocyanate and sulfite. Sulfite is used in later sulfur metabolism.

Proteins:
GDP-mannose 4,6-dehydratase; Spermidine/putrescine import ATP-binding protein PotA

Genes in the diagram:
C803_04594, gmd, C803_00211, potA

Compounds and other labels in the diagram:
Adenosine diphosphate; Adenosine triphosphate; Hydrogen cyanide; Hydrogen Ion; Phosphate; Protein; Sulfite; Thiocyanate; Thiosulfate; Water

Pathway: Thiosulfate Disproportionation III (PW496287)